Organism: Polaribacter filamentus. Proteins placed by automatic annotation (unreviewed entries).

Sub-pathway: phenylpyruvate from prephenate
Step 1 of 1: prephenate dehydratase (EC 4.2.1.51). Genes: BST83_13715 (A0A2S7KZI9)
  prephenate + H(+) = 3-phenylpyruvate + CO2 + H2O [RHEA:21648]

Pathway: L-phenylalanine biosynthesis (amino-acid biosynthesis) in Polaribacter filamentus.
